A KEGG organism pathway
Organism: Mycobacterium antarcticum (Prokaryotes > Bacteria > Actinomycetota > Mycolicibacterium)
Projected from a reference pathway through KEGG orthologs, so not all of it need apply to this organism.
Only part of this genome's gene assignments is listed here.

[Reaction sequence 1]
(1) Phosphoenolpyruvate + CO2 => Oxaloacetate. Orthophosphate + Oxaloacetate <=> H2O + Phosphoenolpyruvate + CO2 (R00345, EC 4.1.1.31). Catalysed by phosphoenolpyruvate carboxylase: ppc (TUM20985_31710).
(2) Oxaloacetate => (S)-Malate. (S)-Malate + NAD+ <=> Oxaloacetate + NADH + H+ (R00342, EC 1.1.1.37). Catalysed by malate dehydrogenase: mdh (TUM20985_44390).

[Reaction sequence 2 (genes listed for only part of it)]
(1) CO2 + D-Ribulose 1,5-bisphosphate => 3-Phospho-D-glycerate. Reaction R00024.
(2) 3-Phospho-D-glycerate => 3-Phospho-D-glyceroyl phosphate. ATP + 3-Phospho-D-glycerate <=> ADP + 3-Phospho-D-glyceroyl phosphate (R01512, EC 2.7.2.3). Catalysed by phosphoglycerate kinase: pgk (TUM20985_31750).
(3) 3-Phospho-D-glyceroyl phosphate => D-Glyceraldehyde 3-phosphate. D-Glyceraldehyde 3-phosphate + Orthophosphate + NAD+ <=> 3-Phospho-D-glyceroyl phosphate + NADH + H+ (R01061, EC 1.2.1.12). Catalysed by glyceraldehyde 3-phosphate dehydrogenase (phosphorylating): TUM20985_41090.
(4) D-Glyceraldehyde 3-phosphate <=> Glycerone phosphate (R01015, EC 5.3.1.1). Catalysed by triosephosphate isomerase (TIM): tpiA (TUM20985_31740).
(5) D-Glyceraldehyde 3-phosphate + Glycerone phosphate => D-Fructose 1,6-bisphosphate. Reaction R01068.
(6) D-Fructose 1,6-bisphosphate => D-Fructose 6-phosphate. D-Fructose 1,6-bisphosphate + H2O <=> D-Fructose 6-phosphate + Orthophosphate (R00762, EC 3.1.3.11). Catalysed by fructose-1,6-bisphosphatase II: glpX (TUM20985_12450).
(7) D-Fructose 6-phosphate + D-Glyceraldehyde 3-phosphate <=> D-Erythrose 4-phosphate + D-Xylulose 5-phosphate (R01067, EC 2.2.1.1). Catalysed by transketolase: tkt (TUM20985_31590).
(8) D-Erythrose 4-phosphate + Glycerone phosphate => Sedoheptulose 1,7-bisphosphate. Reaction R01829.
(9) From the product of step 7: D-Erythrose 4-phosphate + D-Fructose 6-phosphate => Sedoheptulose 7-phosphate + D-Glyceraldehyde 3-phosphate. Sedoheptulose 7-phosphate + D-Glyceraldehyde 3-phosphate <=> D-Erythrose 4-phosphate + D-Fructose 6-phosphate (R08575, EC 2.2.1.2). Catalysed by transaldolase: tal2 (TUM20985_24660).
(10) From the product of step 8: Sedoheptulose 1,7-bisphosphate => Sedoheptulose 7-phosphate. Reaction R01845.
(11) Sedoheptulose 7-phosphate + D-Glyceraldehyde 3-phosphate <=> D-Ribose 5-phosphate + D-Xylulose 5-phosphate (R01641, EC 2.2.1.1). Catalysed by transketolase: tkt.
(12) D-Ribose 5-phosphate <=> D-Ribulose 5-phosphate (R01056, EC 5.3.1.6). Catalysed by ribose 5-phosphate isomerase B: rpiB (TUM20985_18150), derI1 (TUM20985_37790).
(13) From the product of step 11: D-Xylulose 5-phosphate => D-Ribulose 5-phosphate. D-Ribulose 5-phosphate <=> D-Xylulose 5-phosphate (R01529, EC 5.1.3.1). Catalysed by ribulose-phosphate 3-epimerase: rpe (TUM20985_31960).
(14) D-Ribulose 5-phosphate => D-Ribulose 1,5-bisphosphate. Reaction R01523.

[Further reactions]
Pyruvate => Phosphoenolpyruvate. ATP + Pyruvate + Orthophosphate <=> AMP + Phosphoenolpyruvate + Diphosphate (R00206, EC 2.7.9.1). Catalysed by pyruvate, orthophosphate dikinase: ppdK (TUM20985_01190).

This pathway is Carbon fixation in photosynthetic organisms - Mycobacterium antarcticum.
KEGG pathway myq00710
Class: Metabolism > Energy metabolism

[Modules complete in this genome]
CAM (Crassulacean acid metabolism), dark (M00168)
